Organism: Aulographum hederae CBS 113979. Proteins placed by automatic annotation (unreviewed entries).

Sub-pathway: L-tryptophan from chorismate
Step 4 of 5: indole-3-glycerol-phosphate synthase (EC 4.1.1.48); phosphoribosylanthranilate isomerase (EC 5.3.1.24); anthranilate synthase (EC 4.1.3.27). Genes: K402DRAFT_456169 (A0A6G1GT06)
  1-(2-carboxyphenylamino)-1-deoxy-D-ribulose 5-phosphate + H(+) = (1S,2R)-1-C-(indol-3-yl)glycerol 3-phosphate + CO2 + H2O [RHEA:23476]
  N-(5-phospho-beta-D-ribosyl)anthranilate = 1-(2-carboxyphenylamino)-1-deoxy-D-ribulose 5-phosphate [RHEA:21540]
  chorismate + L-glutamine = anthranilate + pyruvate + L-glutamate + H(+) [RHEA:21732]
Step 5 of 5: tryptophan synthase (EC 4.2.1.20). Genes: K402DRAFT_409600 (A0A6G1HE74)
  (1S,2R)-1-C-(indol-3-yl)glycerol 3-phosphate + L-serine = D-glyceraldehyde 3-phosphate + L-tryptophan + H2O [RHEA:10532]

Not placed at a step:
Other members. Genes: K402DRAFT_388865 (A0A6G1HE57)

Pathway: L-tryptophan biosynthesis (amino-acid biosynthesis) in Aulographum hederae CBS 113979.
